A KEGG organism pathway
Organism: Streptomyces lividans (Prokaryotes > Bacteria > Actinomycetota > Streptomyces)
Projected from a reference pathway through KEGG orthologs, so not all of it need apply to this organism.

Reactions:
* 2-Oxo-3-hydroxy-4-phosphobutanoate <=> O-Phospho-4-hydroxy-L-threonine. O-Phospho-4-hydroxy-L-threonine + 2-Oxoglutarate <=> 2-Oxo-3-hydroxy-4-phosphobutanoate + L-Glutamate (R05085, EC 2.6.1.52). Catalysed by phosphoserine aminotransferase: serC (SLIV_16595).
* Pyridoxine phosphate => Pyridoxal phosphate. Pyridoxine phosphate + Oxygen <=> Hydrogen peroxide + Pyridoxal phosphate (R00278, EC 1.4.3.5). Catalysed by pyridoxamine 5'-phosphate oxidase: SLIV_16340, pdxH (SLIV_16495).
* D-Ribose 5-phosphate + D-Glyceraldehyde 3-phosphate + L-Glutamine => Pyridoxal phosphate. D-Ribose 5-phosphate + D-Glyceraldehyde 3-phosphate + L-Glutamine <=> Pyridoxal phosphate + L-Glutamate + 3 H2O + Orthophosphate (R10089, EC 4.3.3.6). Catalysed by pyridoxal 5'-phosphate synthase pdxS subunit: pdxS (SLIV_30160); pyridoxal 5'-phosphate synthase pdxT subunit: pdxT (SLIV_30165).
* O-Phospho-4-hydroxy-L-threonine => 4-Hydroxy-L-threonine. O-Phospho-4-hydroxy-L-threonine + H2O <=> 4-Hydroxy-L-threonine + Orthophosphate (R05086, EC 4.2.3.1). Catalysed by threonine synthase: thrC (SLIV_11715), SLIV_16930.
* Pyridoxine <=> Pyridoxal. Pyridoxine + NADP+ <=> Pyridoxal + NADPH + H+ (R01708, EC 1.1.1.65). Catalysed by pyridoxine 4-dehydrogenase: SLIV_02975, SLIV_19655, SLIV_35800, SLIV_36420.
* Pyridoxine <=> Pyridoxal. Pyridoxine + Oxygen <=> Pyridoxal + Hydrogen peroxide (R01711, EC 1.4.3.5). Catalysed by pyridoxamine 5'-phosphate oxidase: SLIV_16340, pdxH.
* Pyridoxamine phosphate => Pyridoxal phosphate. Pyridoxamine phosphate + H2O + Oxygen <=> Pyridoxal phosphate + Ammonia + Hydrogen peroxide (R00277, EC 1.4.3.5). Catalysed by pyridoxamine 5'-phosphate oxidase: SLIV_16340, pdxH.
* Pyridoxamine <=> Pyridoxal. Pyridoxamine + H2O + Oxygen <=> Pyridoxal + Ammonia + Hydrogen peroxide (R01710, EC 1.4.3.5). Catalysed by pyridoxamine 5'-phosphate oxidase: SLIV_16340, pdxH.

Compounds on the reference map, across all species:
Pyridoxal phosphate; L-Glutamine; D-Ribose 5-phosphate; D-Glyceraldehyde 3-phosphate; Succinate semialdehyde; Pyridoxal; Glycolaldehyde; D-Erythrose 4-phosphate; Pyridoxine; Pyridoxamine; Pyridoxine phosphate; Pyridoxamine phosphate; 4-Pyridoxate; 4-Pyridoxolactone; 2-(Acetamidomethylene)succinate; 3-Hydroxy-2-methylpyridine-5-carboxylate; 4-Phospho-D-erythronate; 2-(Hydroxymethyl)-4-oxobutanoate; 3-Hydroxy-2-methylpyridine-4,5-dicarboxylate; 2-(Hydroxymethyl)-3-(acetamidomethylene)succinate; 3-Hydroxy-4-hydroxymethyl-2-methylpyridine-5-carboxylate; 2-Methyl-3-hydroxy-5-formylpyridine-4-carboxylate; Isopyridoxal; 5-Pyridoxolactone; 2-Oxo-3-hydroxy-4-phosphobutanoate; O-Phospho-4-hydroxy-L-threonine; 4-Hydroxy-L-threonine; 2-Amino-3-oxo-4-phosphonooxybutyrate; 3-Amino-2-oxopropyl phosphate

This pathway is Vitamin B6 metabolism - Streptomyces lividans.
KEGG pathway slv00750
Class: Metabolism > Metabolism of cofactors and vitamins

Modules complete in this genome:
* Pyridoxal phosphate biosynthesis, R5P + glyceraldehyde-3P + glutamine => pyridoxal-P (M00916)

Related pathways:
* Glycolysis / Gluconeogenesis; Pentose phosphate pathway; Glyoxylate and dicarboxylate metabolism; Butanoate metabolism; Thiamine metabolism
